MapMan bin: Phytohormone action > cytokinin > perception and signal transduction > B-type ARR response activator
Species: Tarenaya hassleriana
Database: MapMan bin assignment (PLAZA 5.0)
Identifier: 11.4.2.4
Parent bin: Phytohormone action > cytokinin > perception and signal transduction

Genes assigned to this bin (12):
THA.LOC104820280, THA.LOC104803637, THA.LOC104818272, THA.LOC104817618, THA.LOC104809797, THA.LOC104813542, THA.LOC104817831, THA.LOC104823648, THA.LOC104820279, THA.LOC104827700, THA.LOC104821316, THA.LOC104824604
